Purine salvage in Phocaeicola salanitronis DSM 18170

Genome GCF_000190575.1 (Bacteroidota); 3 of 5 orthologous groups present.

- XapA, Purine nucleoside phosphorylase (COG0005; EC 2.4.2.1): BACSA_RS12990 (WP_013618495.1, 269 aa)
- Apt, Adenine/guanine phosphoribosyltransferases (COG0503; EC 2.4.2.7): BACSA_RS10220 (WP_013618030.1, 189 aa), BACSA_RS12065 (WP_013618373.1, 174 aa)
- HptA, Hypoxanthine-guanine phosphoribosyltransferase (COG0634; EC 2.4.2.8): BACSA_RS09255 (WP_013617844.1, 178 aa)
Not found in this genome: DeoD (COG0813), Hpt1 (COG2236)
